Biotin biosynthesis in Rasiella rasia

Class: Cofactor biosynthesis. Proteins placed by automatic annotation (unreviewed entries).

Sub-pathway: 7,8-diaminononanoate from 8-amino-7-oxononanoate (SAM route)
Step 1 of 1: adenosylmethionine--8-amino-7-oxononanoate transaminase (EC 2.6.1.62). Genes: bioA (G5B37_08275, A0A6G6GQS7)
  (8S)-8-amino-7-oxononanoate + S-adenosyl-L-methionine = S-adenosyl-4-methylsulfanyl-2-oxobutanoate + (7R,8S)-7,8-diammoniononanoate [RHEA:16861]

Sub-pathway: biotin from 7,8-diaminononanoate
Step 1 of 2: dethiobiotin synthase (EC 6.3.3.3). Genes: bioD (G5B37_08285, A0A6G6GLW9)
  (7R,8S)-7,8-diammoniononanoate + CO2 + ATP = (4R,5S)-dethiobiotin + ADP + phosphate + 3 H(+) [RHEA:15805]
Step 2 of 2: biotin synthase (EC 2.8.1.6). Genes: bioB (G5B37_08265, A0A6G6GM13)
  (4R,5S)-dethiobiotin + (sulfur carrier)-SH + 2 reduced [2Fe-2S]-[ferredoxin] + 2 S-adenosyl-L-methionine = (sulfur carrier)-H + biotin + 2 5'-deoxyadenosine + 2 L-methionine + 2 oxidized [2Fe-2S]-[ferredoxin] [RHEA:22060]
